Glycolate biosynthesis in Allopontixanthobacter confluentis

Class: Organic acid metabolism. Proteins placed by automatic annotation (unreviewed entries).

Sub-pathway: glycolate from 2-phosphoglycolate
Step 1 of 1: phosphoglycolate phosphatase (EC 3.1.3.18). Genes: GRI44_07525 (A0A6L7GI59)
  2-phosphoglycolate + H2O = glycolate + phosphate [RHEA:14369]
